(R)-pantothenate biosynthesis in Sediminicola luteus

Class: Cofactor biosynthesis. Proteins placed by automatic annotation (unreviewed entries).

Sub-pathway: (R)-pantoate from 3-methyl-2-oxobutanoate
Step 1 of 2: 3-methyl-2-oxobutanoate hydroxymethyltransferase (EC 2.1.2.11). Genes: panB (B7P33_11585, A0A2A4G7D1)
  (6R)-5,10-methylene-5,6,7,8-tetrahydrofolate + 3-methyl-2-oxobutanoate + H2O = 2-dehydropantoate + (6S)-5,6,7,8-tetrahydrofolate [RHEA:11824]

Sub-pathway: beta-alanine from L-aspartate
Step 1 of 1: aspartate 1-decarboxylase (EC 4.1.1.11). Genes: panD (B7P33_16175, A0A2A4G2B0)
  L-aspartate + H(+) = beta-alanine + CO2 [RHEA:19497]

Sub-pathway: (R)-pantothenate from (R)-pantoate and beta-alanine
Step 1 of 1: pantoate--beta-alanine ligase (AMP-forming) (EC 6.3.2.1). Genes: panC (B7P33_16170, A0A2A4G4B8)
  (R)-pantoate + beta-alanine + ATP = (R)-pantothenate + AMP + diphosphate + H(+) [RHEA:10912]
